Pyrroloquinoline quinone biosynthesis in Pseudomonas indica

Class: Cofactor biosynthesis. Proteins placed by automatic annotation (unreviewed entries).

Member: pyrroloquinoline-quinone synthase (EC 1.3.3.11). Genes: pqqC (SAMN05216186_102240, A0A1G8VIB5)
  6-(2-amino-2-carboxyethyl)-7,8-dioxo-1,2,3,4,7,8-hexahydroquinoline-2,4-dicarboxylate + 3 O2 = pyrroloquinoline quinone + 2 H2O2 + 2 H2O + H(+) [RHEA:10692]
Member: PqqA peptide cyclase (EC 1.21.98.4). Genes: pqqE (SAMN05216186_102242, A0A1G8VIN5), pqqE (SAMN05216186_102234, A0A1G8VJP6)
  [PQQ precursor protein] + S-adenosyl-L-methionine = E-Y cross-linked-[PQQ precursor protein] + 5'-deoxyadenosine + L-methionine + H(+) [RHEA:56836]
Other members. Genes: pqqB (SAMN05216186_102239, A0A1G8VHY6), pqqD (SAMN05216186_102241, A0A1G8VI42), SAMN05216186_102235 (A0A1G8VK67)
